DNA replication in Pteropus vampyrus

Class: Genetic information processing. Proteins placed by automatic annotation (unreviewed entries).

Member: ribonucleoside-diphosphate reductase (EC 1.17.4.1). Genes: RRM1 (A0A6P3R7F4)
  a 2'-deoxyribonucleoside 5'-diphosphate + [thioredoxin]-disulfide + H2O = a ribonucleoside 5'-diphosphate + [thioredoxin]-dithiol [RHEA:23252]
